# Vesicle trafficking > post-Golgi trafficking > vesicle tethering > TRAPP-II complex-specific components

Organism: Olea europaea
Source: MapMan bin assignment (PLAZA 5.0)

Vesicle trafficking > post-Golgi trafficking > vesicle tethering > TRAPP-II complex-specific components > component TRS120/VAN4 (1):
Oeu056766.2

Vesicle trafficking > post-Golgi trafficking > vesicle tethering > TRAPP-II complex-specific components > component TRS130/CLUB (1):
Oeu008022.1

Vesicle trafficking > post-Golgi trafficking > vesicle tethering > TRAPP-II complex-specific components > component TRAPPC2L (2):
Oeu019918.2 Oeu028973.1

Vesicle trafficking > post-Golgi trafficking > vesicle tethering > TRAPP-II complex-specific components > component TRAPPC13 (1):
- Oeu053924.1

Vesicle trafficking > post-Golgi trafficking > vesicle tethering > TRAPP-II complex-specific components > plant-specific component TRIPP (2):
Oeu011693.1 Oeu028539.1

Identifier: 22.3.4.6
Parent bin: Vesicle trafficking > post-Golgi trafficking > vesicle tethering
Child terms with annotated genes: Vesicle trafficking > post-Golgi trafficking > vesicle tethering > TRAPP-II complex-specific components > component TRS120/VAN4 (1); Vesicle trafficking > post-Golgi trafficking > vesicle tethering > TRAPP-II complex-specific components > component TRS130/CLUB (1); Vesicle trafficking > post-Golgi trafficking > vesicle tethering > TRAPP-II complex-specific components > component TRAPPC2L (2); Vesicle trafficking > post-Golgi trafficking > vesicle tethering > TRAPP-II complex-specific components > component TRAPPC13 (1); Vesicle trafficking > post-Golgi trafficking > vesicle tethering > TRAPP-II complex-specific components > plant-specific component TRIPP (2)
